Organism: Manihot esculenta
Source: MapMan bin assignment (MapMan store resource 540)

Large subunit (2):
LOC110607134, LOC110628467

Small subunit (2):
- LOC110604508 (ribonucleoside-diphosphate reductase small chain)
- LOC110610510 (ribonucleoside-diphosphate reductase small chain A)

MapMan bin: Nucleotide metabolism > deoxynucleotides > biosynthesis > ribonucleoside-diphosphate reductase heterodimer
Identifier: 6.3.1.1
Parent bin: Nucleotide metabolism > deoxynucleotides > biosynthesis
Child terms with annotated genes: Nucleotide metabolism > deoxynucleotides > biosynthesis > ribonucleoside-diphosphate reductase heterodimer > large subunit (2); Nucleotide metabolism > deoxynucleotides > biosynthesis > ribonucleoside-diphosphate reductase heterodimer > small subunit (2)
